Pathway: Inositol phosphate metabolism - Sulfobacillus thermotolerans
KEGG pathway sthr00562
Organism: Sulfobacillus thermotolerans (Prokaryotes > Bacteria > Clostridia > Sulfobacillus)
Genes are placed on KEGG's reference pathway by orthology. The organism may not use every step.
Class: Metabolism > Carbohydrate metabolism

Reactions
- 1-Phosphatidyl-D-myo-inositol => Inositol 1-phosphate. 1-Phosphatidyl-D-myo-inositol + H2O <=> Inositol 1-phosphate + 1,2-Diacyl-sn-glycerol (R03332, EC 3.1.4.3). Catalysed by phospholipase C: BXT84_01280.

Other genes on the map
- BXT84_06405: hypothetical protein [K21302; EC 3.1.3.64]
